Enterococcus hirae 708

Carbohydrate-active enzymes of this genome, by CAZy family (locus or protein name [GenBank protein]).
Taxonomy ID: 1354
Lineage: cellular organisms; Bacteria; Bacillati; Bacillota; Bacilli; Lactobacillales; Enterococcaceae; Enterococcus
Glycoside Hydrolases (GH) in 60 proteins; GlycosylTransferases (GT) in 29 proteins; Polysaccharide Lyases (PL) in 1 proteins; Carbohydrate Esterases (CE) in 1 proteins; Auxiliary Activitys (AA) in 3 proteins; Carbohydrate-Binding Modules (CBM) in 16 proteins

GH1
  HU255_05755 [QKX68649.1]
  HU255_08350 [QKX69118.1]
  HU255_12715 [QKX69888.1]
  HU255_01485 (AscB) [QKX67866.1]
  HU255_01880 [QKX67938.1]
  HU255_08285 [QKX69105.1]
  HU255_13410 [QKX70016.1]
  HU255_06340 [QKX68761.1]
  HU255_03635 [QKX68258.1]
  HU255_01910 (LacG) [QKX67944.1]
  HU255_03910 [QKX68307.1]
  HU255_11555 [QKX69690.1]
GH2
  HU255_03570 [QKX68245.1]
GH3
  HU255_03620 [QKX68255.1]
  HU255_03125 [QKX68164.1]
GH4
  HU255_01480 [QKX67865.1]
GH13
  HU255_12500 [QKX69846.1]
  HU255_09650 (TreC) [QKX69353.1]
  HU255_04455 [QKX68409.1]
GH18+CBM12
  HU255_06875 [QKX68845.1]
  HU255_00225 [QKX67638.1]
GH18+CBM5
  HU255_00885 [QKX67757.1]
GH20
  HU255_03135 [QKX68166.1]
  HU255_05785 [QKX68655.1]
GH23
  HU255_11380 [QKX70108.1]
  HU255_06170 [QKX68730.1]
GH25
  HU255_12345 [QKX69816.1]
  HU255_07020 [QKX68874.1]
GH25+CBM50+CBM50
  HU255_02715 [QKX68086.1]
  HU255_07435 [QKX68950.1]
GH29
  HU255_05775 [QKX68653.1]
  HU255_05795 [QKX68657.1]
  HU255_03185 [QKX68175.1]
  HU255_09115 [QKX69258.1]
  HU255_03130 [QKX68165.1]
GH32
  HU255_06045 [QKX68706.1]
GH35
  HU255_08455 [QKX69138.1]
GH36
  HU255_03565 [QKX68244.1]
GH38
  HU255_03120 [QKX68163.1]
  HU255_12775 [QKX69898.1]
GH65
  HU255_09795 [QKX69380.1]
GH73
  HU255_09675 [QKX69357.1]
  HU255_05540 [QKX68608.1]
GH73+CBM50
  HU255_04900 [QKX68492.1]
GH73+CBM50+CBM50+CBM50+CBM50+CBM50+CBM50
  HU255_12225 [QKX69794.1]
GH78
  HU255_09420 [QKX69316.1]
  HU255_09440 [QKX69320.1]
GH85+CBM32
  HU255_00640 [QKX67711.1]
GH92
  HU255_12760 [QKX70112.1]
GH112
  HU255_03175 (GnpA) [QKX68173.1]
GH123
  HU255_03645 [QKX68260.1]
GH125
  HU255_12770 [QKX69897.1]
GH136
  HU255_03195 [QKX68177.1]
GH170
  HU255_08130 [QKX69075.1]
  HU255_04975 [QKX68506.1]
  HU255_08330 [QKX69114.1]
  HU255_03895 [QKX68304.1]
GHnc
  HU255_08765 [QKX69192.1]
GT2
  HU255_12615 [QKX69868.1]
  HU255_02895 [QKX68118.1]
  HU255_07100 [QKX68889.1]
  HU255_07030 [QKX68876.1]
  HU255_07090 [QKX68887.1]
  HU255_12635 [QKX69872.1]
  HU255_02735 [QKX68089.1]
  HU255_06990 [QKX68868.1]
  HU255_10035 [QKX70098.1]
  HU255_12620 [QKX69869.1]
  HU255_07005 [QKX68871.1]
  HU255_08655 [QKX69172.1]
GT2+GT2
  HU255_07040 [QKX68878.1]
GT4
  HU255_06780 [QKX68828.1]
  HU255_10025 [QKX69421.1]
  HU255_01605 [QKX67887.1]
  HU255_10045 [QKX69424.1]
  HU255_06785 [QKX68829.1]
GT8
  HU255_03990 [QKX68322.1]
  HU255_03995 [QKX68323.1]
GT28
  HU255_07275 (MurG) [QKX68921.1]
GT51
  HU255_04860 [QKX68484.1]
  HU255_12790 [QKX69901.1]
  HU255_01445 [QKX67859.1]
GT119
  HU255_05345 [QKX68572.1]
  HU255_04110 [QKX68346.1]
  HU255_08630 [QKX69168.1]
  HU255_06225 [QKX68741.1]
GTnc
  HU255_07095 [QKX68888.1]
CE9
  HU255_05630 (NagA) [QKX68626.1]
AA10
  HU255_00210 [QKX67635.1]
  HU255_00215 [QKX67636.1]
  HU255_06870 [QKX68844.1]
CBM5
  HU255_00615 (fragment) [QKX70026.1]
CBM5+GH18
  HU255_08950 [QKX69227.1]
CBM32+PL8
  HU255_06825 [QKX68836.1]
CBM34+GH13
  HU255_04230 [QKX68368.1]
CBM50
  HU255_06070 [QKX68711.1]
  HU255_05205 [QKX68546.1]
  HU255_05660 [QKX68631.1]
  HU255_13150 [QKX69967.1]